Solute transport > carrier-mediated transport > CDF superfamily > CaCA family > cation antiporter (CAX)
Brassica oleracea, MapMan bin assignment (PLAZA 5.0)

Identifier: 24.2.9.1.1
Parent bin: Solute transport > carrier-mediated transport > CDF superfamily > CaCA family

Genes assigned to this bin (9):
BolC1t05123H, BolC3t16898H, BolC3t21608H, BolC4t22557H, BolC4t28151H, BolC5t34125H, BolC6t36817H, BolC7t45179H, BolC9t60198H
